Organism: Stemphylium lycopersici. Proteins placed by automatic annotation (unreviewed entries).

Sub-pathway: XMP from IMP
Step 1 of 1: IMP dehydrogenase (EC 1.1.1.205). Genes: DDE83_003518 (A0A364N7L8)
  IMP + NAD(+) + H2O = XMP + NADH + H(+) [RHEA:11708]

Pathway: XMP biosynthesis via de novo pathway (purine metabolism) in Stemphylium lycopersici.
